Glycine cleavage in Bremerella volcania Pan97

Genome GCF_007748115.1 (Planctomycetota); 5 of 5 orthologous groups present.

- GcvP1, Glycine cleavage system protein P (pyridoxal-binding), N-terminal domain (COG0403; EC 1.4.4.2): Pan97_RS05275 (WP_144971085.1, 457 aa)
- GcvP2, Glycine cleavage system protein P (pyridoxal-binding), C-terminal domain (COG1003; EC 1.4.4.2): Pan97_RS05270 (WP_144971084.1, 486 aa)
- GcvT, Glycine cleavage system protein T (aminomethyltransferase) (COG0404; EC 2.1.2.10): Pan97_RS05285 (WP_144971087.1, 367 aa)
- GcvH, Glycine cleavage system protein H (lipoate-binding) (COG0509): Pan97_RS04485 (WP_144970941.1, 151 aa), Pan97_RS05280 (WP_144971086.1, 131 aa)
- Lpd, Dihydrolipoyl dehydrogenase (COG1249; EC 1.8.1.4): Pan97_RS14740 (WP_144973783.1, 476 aa), Pan97_RS18520 (WP_144975143.1, 548 aa), Pan97_RS22095 (WP_144976406.1, 518 aa)
